Cell wall organisation > cutin and suberin > cuticular lipid formation > alkane-forming pathway > CER1-CER3 alkane-forming complex > electron supply module
Spirodela polyrhiza, MapMan bin assignment (PLAZA 5.0)

Identifier: 21.9.1.7.1.3
Parent bin: Cell wall organisation > cutin and suberin > cuticular lipid formation > alkane-forming pathway > CER1-CER3 alkane-forming complex
Child terms with annotated genes: Cell wall organisation > cutin and suberin > cuticular lipid formation > alkane-forming pathway > CER1-CER3 alkane-forming complex > electron supply module > NADH:cytochrome-b5 reductase (CBR) (1); Cell wall organisation > cutin and suberin > cuticular lipid formation > alkane-forming pathway > CER1-CER3 alkane-forming complex > electron supply module > electron shuttle hemoprotein (Cyt-b5) (5)

Cell wall organisation > cutin and suberin > cuticular lipid formation > alkane-forming pathway > CER1-CER3 alkane-forming complex > electron supply module > NADH:cytochrome-b5 reductase (CBR) (1):
- Spipo29G0008800

Cell wall organisation > cutin and suberin > cuticular lipid formation > alkane-forming pathway > CER1-CER3 alkane-forming complex > electron supply module > electron shuttle hemoprotein (Cyt-b5) (5):
Spipo13G0037300 Spipo16G0009800 Spipo24G0011200 Spipo7G0055500 Spipo7G0060800
